Carbohydrate-active enzymes of one genome, by CAZy family (locus or protein name [GenBank protein]).
Glycoside Hydrolases (GH) in 15 proteins; GlycosylTransferases (GT) in 22 proteins; Polysaccharide Lyases (PL) in 1 proteins; Carbohydrate Esterases (CE) in 2 proteins; Carbohydrate-Binding Modules (CBM) in 6 proteins

GH1
  D1E86_12175 (LacG) [QEM76565.1]
  D1E86_01435 [QEM74604.1]
GH13
  D1E86_02495 (TreC) [QEM74802.1]
  D1E86_08260 [QEM75882.1]
GH32
  D1E86_11300 [QEM76411.1]
GH73
  D1E86_09645 [QEM76144.1]
  D1E86_12790 [QEM77185.1]
  D1E86_14720 [QEM77036.1]
  D1E86_05430 [QEM75344.1]
  D1E86_03445 [QEM74965.1]
GH170
  D1E86_01055 [QEM77117.1]
GHnc
  D1E86_07910 [QEM75817.1]
  D1E86_11630 [QEM76469.1]
  D1E86_10915 [QEM76339.1]
  D1E86_14285 [QEM76953.1]
GT2
  D1E86_14830 (PgaC) [QEM77058.1]
  D1E86_01390 [QEM74596.1]
  D1E86_14255 [QEM76948.1]
  D1E86_03605 [QEM74997.1]
  D1E86_03940 [QEM75061.1]
GT4
  D1E86_00905 [QEM74506.1]
  D1E86_00735 [QEM74474.1]
  D1E86_05335 [QEM75325.1]
  D1E86_03075 [QEM74898.1]
  D1E86_00890 [QEM74503.1]
  D1E86_14740 (GtfA) [QEM77040.1]
  D1E86_03080 [QEM74899.1]
  D1E86_07665 (BshA) [QEM75771.1]
GT8
  D1E86_14735 (GtfB) [QEM77039.1]
GT26
  D1E86_03585 [QEM74993.1]
GT28
  D1E86_05220 [QEM75307.1]
  D1E86_07455 [QEM75731.1]
GT51
  D1E86_10440 [QEM76251.1]
  D1E86_09395 [QEM76098.1]
  D1E86_07625 [QEM75763.1]
GT119
  D1E86_05750 [QEM75406.1]
  D1E86_11560 [QEM76456.1]
PL8
  D1E86_12245 [QEM76577.1]
CE4
  D1E86_14840 (IcaB) [QEM77060.1]
CE9
  D1E86_03925 (NagA) [QEM75058.1]
CBM50
  D1E86_06470 [QEM75543.1]
  D1E86_07795 (EbpS) [QEM75795.1]
  D1E86_04235 [QEM75119.1]
  D1E86_00625 [QEM74453.1]
CBM50+CBM50
  D1E86_03735 [QEM75023.1]
CBM50+CBM50+CBM50
  D1E86_02440 [QEM74792.1]

Name of this entry: Staphylococcus aureus CFSAN082782.